Organism: Anaerobacillus isosaccharinicus. Proteins placed by automatic annotation (unreviewed entries).

Member: coproporphyrinogen III oxidase (coproporphyrin-forming) (EC 1.3.3.15). Genes: hemY (AWH56_001190, A0A1S2KTU5)
  coproporphyrinogen III + 3 O2 = coproporphyrin III + 3 H2O2 [RHEA:43436]
Member: coproporphyrin ferrochelatase (EC 4.99.1.9). Genes: hemH (AWH56_001195, A0A1S2KTV2)
  Fe-coproporphyrin III + 2 H(+) = coproporphyrin III + Fe(2+) [RHEA:49572]

Pathway: protoheme biosynthesis (porphyrin-containing compound metabolism) in Anaerobacillus isosaccharinicus.
